Protein modification > phosphorylation > CAMK protein kinase superfamily > SNF1-related SnRK1 kinase complex > catalytic subunit alpha
Prasinoderma coloniale, MapMan bin assignment (PLAZA 5.0)

Identifier: 18.4.5.1.1
Parent bin: Protein modification > phosphorylation > CAMK protein kinase superfamily > SNF1-related SnRK1 kinase complex

Genes assigned to this bin (1):
- PRCOL_00000486
